Neuroactive ligand-receptor interaction - Monopterus albus (swamp eel)
KEGG pathway malb04080
Organism: Monopterus albus (swamp eel) (Eukaryotes > Animals > Fishes > other Teleostei)
The steps and any description are KEGG's general ones. This genome's genes are matched to them by orthology.
Class: Environmental Information Processing > Signaling molecules and interaction

## Interactions and regulation (reference wiring, genes placed by orthology)
Acetylcholine activates chrm3a group (chrm3a, chrm5b, chrm5a, 109951519 [CHRM4]).
L-Adrenaline/L-Noradrenaline activates adra1ab group (adra1ab, adra1b, adra1d, adra2a, adra2b, adra2c, adrb1, adrb3a, 109974220 [ADRA1B], 109960428 [ADRA2A], 109953049 [ADRA2B], 109971556 [ADRA2C], 109974257 [ADRA2C]).
Dopamine activates drd1a group (drd1a, drd1b, drd2l, drd2a, drd3).
109954442 [POMC]/109955701 [POMC] activates mc1r group (mc1r, mc2r, mc4r, 109963850 [MC5R]).
f2 group (f2, 109951218 [PRSS1_2_3], 109951230 [PRSS1_2_3], 109953632 [PRSS1_2_3], 109954120 [PRSS1_2_3], 109954697 [PRSS1_2_3], 109954698 [PRSS1_2_3], 109954699 [PRSS1_2_3], 109954732 [PRSS1_2_3], 109956129 [PRSS1_2_3], 109964861 [PRSS1_2_3], 109964863 [PRSS1_2_3], 109956500 [GZMA]) activates f2r group (f2r, 109967793 [F2R], 109967760 [F2RL2], 109951102 [F2RL3]).
avp activates 109967587 [AVPR1A].
Anandamide/2-Arachidonoylglycerol activates cnr1/cnr2/109955154 [CNR1].
2-Acetyl-1-alkyl-sn-glycero-3-phosphocholine activates ptafr.
calcb group (calcb, calca, admb, adma, adm2a, adm2b) activates calcr.
crhb/ucn3l/109974835 [CRH] activates crhr2/109962773 [CRHR1].
Calcitonin activates calcr.
lypd6 activates chrna1 group (chrna1, chrna2b, chrna3, chrna4b, chrna5, chrna9a, chrnb1l, chrnb1, chrnb4, chrnd, chrne, chrng, 109974293 [CHRNA9], 109952325 [CHRNA10], 109955725 [CHRNB2]).
N-Acetylaspartylglutamate activates grin2aa group (grin2aa, grin2bb, grin2ba, grin2ca, grin2da, grin2db, grin3a, grin3bb, grin3ba).
4-Aminobutanoate activates gabra2b group (gabra2b, gabra1, gabra3, gabra5, gabrb2b, gabrb3, gabrb2a, gabrd, gabrg2, gabrg3, gabrr3a, gabrb4, 109955763 [GABRA], 109955730 [GABRB], 109955675 [GABRG]).
Acetylcholine activates chrna1 group.
Serotonin activates htr1d group (htr1d, htr1fa, htr2b, htr2cl1, htr2aa, htr5ab, htr6, htr7c, htr7).
Histamine activates hrh1/hrh2a.
npffl/npvf activates npffr1l2.
pmchl activates mchr1a/mchr2b.
gnrh1/gnrh2/gnrh3 activates gnrhr4 group (gnrhr4, 109953723 [GNRHR], 109970856 [GNRHR], 109971570 [GNRHR], 109973646 [GNRHR]).
trh activates trhrb/trhr2.
gcgb/109951530 [GCG] activates gcgra/gcgrb.
gcgb/109951530 [GCG] activates glp2r.
ATP/UTP/ADP activates p2rx2 group (p2rx2, p2rx3a, p2rx4b, p2rx5, p2rx7, 109975003 [P2RX3], 109960308 [P2RX5]).
L-Glutamate activates gria1a group (gria1a, gria2b, gria3b, gria4b, gria4a, grik3, grik4, grik5, grid1a, grid1b, grid2, grin2aa, grin2bb, grin2ba, grin2ca, grin2da, grin2db, grin3a, grin3bb, grin3ba, 109968709 [GRIA1], 109975013 [GRIA2], 109952783 [GRIK2], 109951292 [GRIK5]).
L-Aspartate activates gria1a group.
L-Cysteate activates gria1a group.
L-Homocysteic acid activates gria1a group.
agt activates agtr1b/agtr2.
apln activates aplnra/aplnr2/109963468 [APLNR].
npy group (npy, pyyb, pyya, 109967358 [NPY]) activates npy2rl/npy4r/gpr83.
npb/109972237 [NPB] activates npbwr2b.
cga activates fshr.
lhb/cga activates lhcgr.
tshba/cga activates tshr/109960698 [TSHR].
gpha2/gphb5/109965831 [GPHB5] activates tshr/109960698 [TSHR].
Melatonin activates mtnr1aa/mtnr1bb.
1-Acyl-sn-glycerol 3-phosphate activates lpar4/lpar1/lpar3.
ghrh activates ghrhrl.
pth2 activates pth1r/pth3r/pth2ra.
adcyap1b/109951775 [ADCYAP] activates 109955348 [ADCYAP1R1].
Glycine activates glra1 group (glra1, glra2, glrbb, 109975006 [GLRA3], 109975015 [GLRB]).
beta-Alanine activates glra1 group.
Taurine activates glra1 group.
N-Arachidonyldopamine activates trpv1.
nmbb/nmba/grp activates nmbr/grpr.
Bombesin activates nmbr/grpr.
nts activates ntsr1.
penka group (penka, pdyn, pnocb, 109954442 [POMC], 109955701 [POMC], 109973716 [PNOC]) activates oprd1a/oprm1/oprl1.
Morphine activates oprd1a/oprm1/oprl1.
Endomorphin-1/Endomorphin-2 activates oprd1a/oprm1/oprl1.
Prostaglandin E2 activates ptger2a/ptger3/109973477 [PTGER1].
Sphingosine 1-phosphate/Sphinganine 1-phosphate activates s1pr1/s1pr2/s1pr4.
Leukotriene B4 activates ltb4r2b.
N-Oleoyldopamine activates trpv1.
Anandamide activates trpv1.
Porphyrin activates tspo.
Palmitoylethanolamide activates trpv1.
109956485 [OXT] activates oxtrb/oxtra.
sst1.2/sst6.1/109951795 [SST] activates sstr1b group (sstr1b, sstr3a, sst3b, 109972850 [SSTR2]).
hcrt activates hcrtr2.
Prostaglandin F2alpha activates ptgfr.
Prostaglandin I2 activates ptgir.
Thromboxane A2 activates 109958177 [TBXA2R].
rln3b group (rln3b, rln1, rln3a, insl5a) activates rxfp1/rxfp2a/rxfp3.3a1.
L-Glutamate/L-Aspartate/L-Cysteate activates grm1a group (grm1a, grm3, grm4, grm5a, grm5b, grm6b, grm7, grm8a, 109969434 [GRM4], 109964648 [GRM7], 109956402 [GRM8]).
smtla/gh1 activates ghra/109973650 [GHR].
Cortisol activates nr3c1.
Triiodothyronine/Thyroxine activates thrb/109951451 [THRA].
edn1 group (edn1, edn3b, 109963696 [EDN2], 109964906 [EDN2], 109970595 [EDN3]) activates ednrba/109957472 [EDNRB].
gal activates galr1/galr1a.
spx/109967306 [SPX] activates galr1/galr1a.
tac1 activates tacr1a.
tac1 activates tacr2.
tac3a activates tacr3a/tacr3l.
Adenosine activates adora1b group (adora1b, adora2aa, adora2ab, adora2b, 109970633 [ADORA1], 109968812 [ADORA2A], 109968672 [ADORA3]).
ATP/UTP/ADP activates p2ry2.1 group (p2ry2.1, p2ry1, p2ry4, p2ry6, lpar6a, p2ry10, lpar4, p2ry14, p2ry8, p2ry13, 109969101 [P2RY1], 109974693 [P2RY4], 109951930 [LPAR6], 109973253 [P2RY14]).
Leukotriene C4/Leukotriene D4/Leukotriene E4 activates cysltr1/109972967 [CYSLTR1].
4-Aminobutanoate activates gabbr2/gabbr1a/gpr156.
lepb activates lepr.
prl activates prlra.
Progesterone activates pgrmc1/pgrmc2.
Progesterone activates paqr9.
Progesterone activates pgrmc1/pgrmc2.

## Genes
109951218: trypsin-like [K01312; EC 3.4.21.4]
109951230: trypsin-3-like [K01312; EC 3.4.21.4]
109953632: trypsin-1-like [K01312; EC 3.4.21.4]
109954120: coagulation factor VII-like [K01312; EC 3.4.21.4]
109954697: trypsin-like [K01312; EC 3.4.21.4]
109954698: trypsin-2-like [K01312; EC 3.4.21.4]
109954699: trypsin-1-like [K01312; EC 3.4.21.4]
109954732: transmembrane protease serine 6-like [K01312; EC 3.4.21.4]
109956129: anionic trypsin-1-like [K01312; EC 3.4.21.4]
109964861: trypsin-3-like [K01312; EC 3.4.21.4]
109964863: trypsin-3-like [K01312; EC 3.4.21.4]
f2 (109971101): prothrombin [K01313; EC 3.4.21.5]
109956500: granzyme A-like isoform X1 [K01352; EC 3.4.21.78]
f2r (109957034): coagulation factor II (thrombin) receptor [K03914]
109967793: coagulation factor II (thrombin) receptor [K03914]
109954215: B2 bradykinin receptor-like [K03916]
bdkrb1 (109954223): B1 bradykinin receptor-like [K03916]
109955022: B2 bradykinin receptor-like [K03916]
109968076: B2 bradykinin receptor-like [K03916]
c3 (109952399): complement C3 [K03990]
c5 (109957435): complement component 5 [K03994]
chrm3a (109959132): LOW QUALITY PROTEIN: muscarinic acetylcholine receptor M3-like [K04131]
109951519: muscarinic acetylcholine receptor M4 [K04132]
chrm5b (109962302): muscarinic acetylcholine receptor M5 [K04133]
chrm5a (109967981): muscarinic acetylcholine receptor M5 [K04133]
adra1ab (109960719): alpha-1A adrenergic receptor-like [K04135]
adra1b (109971193): adrenergic receptor alpha-1B [K04136]
109974220: adrenergic receptor alpha-1B [K04136]
adra1d (109961375): adrenergic receptor alpha-1D [K04137]
109960428: alpha-2A adrenergic receptor-like [K04138]
adra2a (109972273): alpha-2A adrenergic receptor-like [K04138]
109953049: LOW QUALITY PROTEIN: alpha-2B adrenergic receptor-like [K04139]
adra2b (109956629): alpha-2B adrenergic receptor-like [K04139]
adra2c (109957837): alpha-2C adrenergic receptor-like isoform X1 [K04140]
109971556: alpha-2Db adrenergic receptor-like isoform X1 [K04140]
109974257: alpha-2 adrenergic receptor [K04140]
adrb1 (109963035): adrenergic receptor beta-1 [K04141]
adrb3a (109954916): adrenergic receptor beta-3 [K04143]
drd1a (109954719): dopamine receptor D1 [K04144]
drd1b (109960031): dopamine receptor D1 [K04144]
drd2l (109954718): dopamine receptor D2 [K04145]
drd2a (109960173): dopamine receptor D2 [K04145]
drd3 (109960079): dopamine receptor D3 [K04146]
hrh1 (109963329): histamine receptor H1 [K04149]
hrh2a (109957573): histamine receptor H2 [K04150]
htr1d (109955176): 5-hydroxytryptamine receptor 1D [K04153]
htr1fa (109968300): 5-hydroxytryptamine receptor 1F [K04153]
htr2b (109958260): 5-hydroxytryptamine receptor 2 [K04157]
htr2cl1 (109971365): 5-hydroxytryptamine receptor 2 [K04157]
htr2aa (109972599): 5-hydroxytryptamine receptor 2 [K04157]
htr5ab (109961434): 5-hydroxytryptamine receptor 5 [K04161]
htr6 (109967189): 5-hydroxytryptamine receptor 6 [K04162]
htr7c (109954751): 5-hydroxytryptamine receptor 7 [K04163]
htr7 (109963837): 5-hydroxytryptamine receptor 7 [K04163]
agtr1b (109961497): type-1 angiotensin II receptor [K04166]
agtr2 (109957478): angiotensin II receptor type 2 [K04167]
nmbr (109952047): neuromedin B receptor [K04168]
grpr (109965366): gastrin-releasing peptide receptor [K04169]
aplnra (109954876): apelin receptor A [K04174]
109963468: apelin receptor B-like [K04174]
aplnr2 (109973078): apelin receptor B-like [K04174]
109957472: endothelin receptor type B [K04198]
ednrba (109974052): endothelin receptor type B [K04198]
mc1r (109962834): melanocyte-stimulating hormone receptor [K04199]
mc2r (109963853): melanocortin 2 receptor [K04200]
mc4r (109960441): melanocortin 4 receptor [K04202]
109963850: melanocortin 5 receptor [K04203]
npy2rl (109972934): neuropeptide Y receptor type 2-like [K04205]
npy4r (109961876): neuropeptide Y receptor type 4 [K04206]
gpr83 (109961299): G protein-coupled receptor 83 [K04210]
ntsr1 (109969959): neurotensin receptor 1 [K04211]
oprd1a (109968586): delta-type opioid receptor-like isoform X1 [K04213]
oprm1 (109960005): mu-type opioid receptor [K04215]
oprl1 (109968648): nociceptin receptor [K04216]
sstr1b (109957240): somatostatin receptor 1 [K04217]
109972850: somatostatin receptor type 2-like [K04218]
sstr3a (109962813): somatostatin receptor type 5-like [K04219]
sst3b (109975035): somatostatin receptor type 5-like [K04219]
tacr1a (109954961): tachykinin receptor 1 [K04222]
tacr2 (109954472): tachykinin receptor 2 [K04223]
tacr3a (109961297): tachykinin receptor 3 [K04224]
tacr3l (109961367): tachykinin receptor 3 [K04224]
109967587: LOW QUALITY PROTEIN: arg8-vasotocin receptor-like [K04226]
oxtrb (109958947): oxytocin receptor [K04229]
oxtra (109964427): oxytocin receptor [K04229]
galr1 (109958540): galanin receptor 1 [K04230]
galr1a (109958613): galanin receptor 1 [K04230]
109967760: proteinase-activated receptor 3-like [K04235]
109951102: coagulation factor II (thrombin) receptor-like 3 [K04236]
hcrtr2 (109961917): hypocretin (orexin) receptor 2 [K04239]
npffr1l2 (109954903): neuropeptide FF receptor 1 [K04240]
fshr (109962940): follicle stimulating hormone receptor [K04247]
lhcgr (109961972): lutropin-choriogonadotropic hormone receptor [K04248]
109960698: thyrotropin receptor [K04249]
tshr (109970542): thyrotropin receptor [K04249]
109973477: prostaglandin E2 receptor EP1 subtype-like [K04258]
ptger2a (109955798): prostaglandin E receptor 2 [K04259]
ptger3 (109958179): prostaglandin E receptor 3 [K04260]
ptgfr (109964067): prostaglandin F receptor [K04262]
ptgir (109973525): prostacyclin receptor [K04263]
109958177: thromboxane A2 receptor-like isoform X1 [K04264]
109970633: adenosine receptor A1-like [K04265]
adora1b (109971202): adenosine receptor A1-like [K04265]
adora2aa (109959608): adenosine receptor A2a [K04266]
adora2ab (109965655): adenosine receptor A2a [K04266]
109968812: adenosine receptor A2a [K04266]
adora2b (109960460): adenosine receptor A2b [K04267]
109968672: adenosine receptor A3 [K04268]
p2ry2.1 (109971598): P2Y purinoceptor 2 [K04269]
p2ry1 (109968991): P2Y purinoceptor 1 [K04270]
109969101: P2Y purinoceptor 1 [K04270]
p2ry4 (109956900): P2Y purinoceptor 4 [K04271]
109974693: P2Y purinoceptor 4 [K04271]
p2ry6 (109971596): P2Y purinoceptor 6 [K04272]
109951930: lysophosphatidic acid receptor 6-like [K04273]
lpar6a (109968448): lysophosphatidic acid receptor 6 isoform X1 [K04273]
p2ry10 (109957546): P2Y purinoceptor 10 [K04274]
lpar4 (109957477): lysophosphatidic acid receptor 4 [K04275]
109955154: cannabinoid receptor 1 [K04277]
cnr1 (109962358): cannabinoid receptor 1 [K04277]
cnr2 (109954685): cannabinoid receptor 2 [K04278]
ptafr (109955007): platelet-activating factor receptor [K04279]
109953723: gonadotropin-releasing hormone II receptor-like [K04280]
gnrhr4 (109967090): gonadotropin-releasing hormone II receptor-like isoform X1 [K04280]
109970856: gonadotropin-releasing hormone II receptor-like [K04280]
109971570: gonadotropin-releasing hormone II receptor-like [K04280]
109973646: gonadotropin-releasing hormone II receptor-like [K04280]
trhrb (109958679): thyrotropin-releasing hormone receptor-like [K04282]
trhr2 (109967230): thyrotropin-releasing hormone receptor-like isoform X1 [K04282]
mtnr1aa (109968200): melatonin receptor type 1A [K04285]
mtnr1bb (109959375): melatonin receptor type 1B [K04286]
s1pr1 (109965293): sphingosine 1-phosphate receptor 1 [K04288]
lpar1 (109960839): lysophosphatidic acid receptor 1 [K04289]
s1pr2 (109966018): sphingosine 1-phosphate receptor 2 [K04292]
s1pr4 (109967427): sphingosine 1-phosphate receptor 4 [K04293]
lpar3 (109958221): lysophosphatidic acid receptor 3 [K04294]
ltb4r2b (109951559): leukotriene B4 receptor 2 [K04297]
109973253: P2Y purinoceptor 14 [K04299]
p2ry14 (109973266): P2Y purinoceptor 14 [K04299]
rxfp1 (109973333): relaxin family peptide receptor 1 [K04306]
rxfp2a (109971872): relaxin family peptide receptor 2 [K04307]
mchr1a (109966249): melanin-concentrating hormone receptor 1 [K04320]
cysltr1 (109957555): cysteinyl leukotriene receptor 1 [K04322]
109972967: cysteinyl leukotriene receptor 1 [K04322]
calcr (109968101): calcitonin receptor [K04576]
109962773: corticotropin-releasing factor receptor 1-like isoform X1 [K04578]
crhr2 (109955466): corticotropin releasing hormone receptor 2 [K04579]
glp2r (109952122): glucagon-like peptide 2 receptor [K04582]
gcgra (109965982): glucagon receptor [K04583]
gcgrb (109970676): glucagon receptor [K04583]
ghrhrl (109964004): growth hormone releasing hormone receptor [K04584]
pth1r (109955264): parathyroid hormone receptor 1 [K04585]
pth3r (109973592): parathyroid hormone receptor 1 [K04585]
pth2ra (109968561): parathyroid hormone receptor 2 [K04586]
109955348: pituitary adenylate cyclase-activating polypeptide type I receptor-like isoform X1 [K04587]
sctr (109955739): secretin receptor [K04588]
grm1a (109954042): metabotropic glutamate receptor 1 isoform X1 [K04603]
grm5a (109959199): metabotropic glutamate receptor 5 [K04604]
grm5b (109971622): metabotropic glutamate receptor 5 [K04604]
grm3 (109967210): metabotropic glutamate receptor 3 [K04606]
grm4 (109966118): metabotropic glutamate receptor 4 [K04607]
109969434: metabotropic glutamate receptor 4 [K04607]
grm6b (109955960): metabotropic glutamate receptor 6-like [K04608]
109964648: metabotropic glutamate receptor 7-like isoform X1 [K04609]
grm7 (109966912): metabotropic glutamate receptor 7-like isoform X1 [K04609]
109956402: metabotropic glutamate receptor 8-like [K04610]
grm8a (109959817): metabotropic glutamate receptor 8 isoform X1 [K04610]
gabbr2 (109963925): gamma-aminobutyric acid type B receptor [K04615]
gabbr1a (109974713): gamma-aminobutyric acid type B receptor [K04615]
gpr156 (109965331): gamma-aminobutyric acid type B receptor-like [K04617]
chrna1 (109958073): nicotinic acetylcholine receptor alpha-1 [K04803]
chrna1 (109961034): nicotinic acetylcholine receptor alpha-1 [K04803]
chrna2b (109970025): nicotinic acetylcholine receptor alpha-2 [K04804]
chrna3 (109955810): nicotinic acetylcholine receptor alpha-3 [K04805]
chrna4b (109967206): nicotinic acetylcholine receptor alpha-4 [K04806]
chrna5 (109955864): nicotinic acetylcholine receptor alpha-5 [K04807]
chrna9a (109961324): nicotinic acetylcholine receptor alpha-9 [K04810]
109974293: nicotinic acetylcholine receptor alpha-9 [K04810]
109952325: nicotinic acetylcholine receptor alpha-10 [K04811]
chrnb1l (109973728): nicotinic acetylcholine receptor beta-1 [K04812]
chrnb1 (109973729): nicotinic acetylcholine receptor beta-1 [K04812]
109955725: neuronal acetylcholine receptor subunit beta-2-like isoform X1 [K04813]
chrnb4 (109955851): nicotinic acetylcholine receptor beta-4 [K04815]
chrnd (109970934): nicotinic acetylcholine receptor delta [K04816]
chrne (109959499): nicotinic acetylcholine receptor epsilon [K04817]
chrng (109969306): nicotinic acetylcholine receptor gamma [K04818]
mchr2b (109954694): melanin-concentrating hormone receptor 2 [K05054]
lepr (109961739): leptin receptor [K05062]
ghra (109956524): growth hormone receptor [K05080]
109973650: growth hormone receptor [K05080]
prlra (109960669): prolactin receptor [K05081]
109955763: gamma-aminobutyric acid receptor subunit alpha-5-like [K05175]
gabra2b (109957515): gamma-aminobutyric acid receptor subunit alpha-2-like [K05175]
gabra1 (109959972): gamma-aminobutyric acid receptor subunit alpha-1-like [K05175]
gabra3 (109960414): gamma-aminobutyric acid receptor subunit alpha-3-like isoform X1 [K05175]
gabra5 (109965703): gamma-aminobutyric acid receptor subunit alpha-5 isoform X1 [K05175]
109955730: gamma-aminobutyric acid receptor subunit beta [K05181]
gabrb2b (109959964): gamma-aminobutyric acid receptor subunit beta [K05181]
gabrb3 (109965702): gamma-aminobutyric acid receptor subunit beta [K05181]
gabrb2a (109971153): gamma-aminobutyric acid receptor subunit beta [K05181]
gabrd (109967122): gamma-aminobutyric acid receptor subunit delta [K05184]
109955675: gamma-aminobutyric acid receptor subunit gamma [K05186]
gabrg2 (109959967): gamma-aminobutyric acid receptor subunit gamma [K05186]
gabrg3 (109965674): gamma-aminobutyric acid receptor subunit gamma [K05186]
gabrr3a (109959558): gamma-aminobutyric acid receptor subunit rho-3-like [K05190]
gabrb4 (109960413): gamma-aminobutyric acid receptor subunit theta [K05192]
glra1 (109956745): glycine receptor subunit alpha-1 isoform X1 [K05193]
glra2 (109958121): glycine receptor alpha-2 [K05194]
109975006: glycine receptor alpha-3 [K05195]
glrbb (109964290): glycine receptor subunit beta [K05196]
109975015: glycine receptor subunit beta-like [K05196]
gria1a (109956488): glutamate receptor 1 [K05197]
109968709: glutamate receptor 1 [K05197]
gria2b (109964278): glutamate receptor 2 [K05198]
109975013: glutamate receptor 2 [K05198]
gria3b (109968380): glutamate receptor 3-like [K05199]
gria4b (109959331): glutamate receptor 4 [K05200]
gria4a (109971618): glutamate receptor 4 [K05200]
109952783: glutamate receptor, ionotropic kainate 2 [K05202]
grik3 (109954658): glutamate receptor, ionotropic kainate 3 [K05203]
grik4 (109960187): glutamate receptor, ionotropic kainate 4 [K05204]
109951292: glutamate receptor, ionotropic kainate 5 [K05205]
grik5 (109966168): glutamate receptor, ionotropic kainate 5 [K05205]
grid1a (109961126): glutamate receptor delta-1 subunit [K05206]
grid1b (109962693): glutamate receptor delta-1 subunit [K05206]
grid2 (109961519): glutamate receptor delta-2 subunit [K05207]
grin2aa (109958904): glutamate receptor ionotropic, NMDA 2A [K05209]
grin2bb (109958473): glutamate receptor ionotropic, NMDA 2B [K05210]
grin2ba (109974657): glutamate receptor ionotropic, NMDA 2B [K05210]
grin2ca (109962849): glutamate receptor ionotropic, NMDA 2C-like [K05211]
grin2da (109968896): glutamate receptor ionotropic, NMDA 2D-like [K05212]
grin2db (109970191): glutamate receptor ionotropic, NMDA 2D-like [K05212]
grin3a (109960787): glutamate receptor ionotropic, NMDA 3A [K05213]
grin3bb (109965237): glutamate receptor ionotropic, NMDA 3B [K05214]
grin3ba (109969623): glutamate receptor ionotropic, NMDA 3B [K05214]
p2rx2 (109956991): P2X purinoceptor 2 [K05216]
p2rx3a (109957352): P2X purinoceptor 3 [K05217]
109975003: P2X purinoceptor 3 [K05217]
p2rx4b (109959758): P2X purinoceptor 4 [K05218]
109960308: P2X purinoceptor 5 [K05219]
p2rx5 (109960403): P2X purinoceptor 5 [K05219]
p2rx7 (109957454): P2X purinoceptor 7 [K05220]
trpv1 (109960455): transient receptor potential cation channel subfamily V member 1 [K05222]
nmbb (109954580): neuromedin-B-like [K05223]
nmba (109967629): bombesin-like [K05223]
grp (109960637): gastrin-releasing peptide-like [K05224]
apln (109956057): apelin [K05225]
109951694: cholecystokinin-like [K05226]
109957887: cholecystokinin-like [K05226]
ccka (109958194): cholecystokinin-like [K05226]
109970595: endothelin-3-like [K05227]
edn3b (109972096): endothelin-3-like [K05227]
109954442: pro-opiomelanocortin-like [K05228]
109955701: pro-opiomelanocortin-like [K05228]
pmchl (109968683): pro-MCH-like [K05229]
109967358: peptide YY-like [K05232]
npy (109968176): pro-neuropeptide Y [K05232]
pyyb (109963575): peptide Y isoform X1 [K05233]
pyya (109973690): peptide YY-A-like [K05233]
nts (109956428): neurotensin/neuromedin N [K05235]
109951795: somatostatin-1-like [K05237]
sst1.2 (109951804): somatostatin [K05237]
sst6.1 (109971373): somatostatin-1B-like [K05238]
tac1 (109951463): protachykinin-1 [K05239]
tac3a (109968330): tachykinin-3-like isoform X1 [K05240]
avp (109956644): vasotocin-neurophysin VT 1-like [K05242]
109956485: isotocin-neurophysin IT 1-like [K05243]
gal (109967236): galanin peptides isoform X1 [K05244]
hcrt (109964189): orexin isoform X1 [K05246]
npffl (109957696): pro-FMRFamide-related neuropeptide FF [K05247]
109966778: urotensin-2-like [K05248]
nmu (109962124): neuromedin-U [K05249]
tshba (109951766): thyrotropin subunit beta-like [K05251]
gnrh1 (109954912): progonadoliberin-1 isoform X1 [K05252]
gnrh2 (109956123): progonadoliberin-2 [K05252]
gnrh3 (109961329): progonadoliberin-3 [K05252]
trh (109966083): thyrotropin releasing hormone [K05253]
ghrl (109964536): ghrelin-like [K05254]
crhb (109960139): LOW QUALITY PROTEIN: corticoliberin-like [K05256]
109974835: corticoliberin-1-like [K05256]
ucn3l (109959881): urocortin-3 [K05257]
109951530: glucagon-1-like [K05259]
gcgb (109957116): glucagon [K05259]
ghrh (109956156): VIP peptides-like [K05260]
109951775: glucagon family neuropeptides-like isoform X1 [K05262]
adcyap1b (109955467): glucagon family neuropeptides-like isoform X1 [K05262]
vip (109961168): VIP peptides [K05264]
npb (109957844): neuropeptide B-like [K05267]
109972237: neuropeptide B-like [K05267]
prlh2 (109965551): prolactin-releasing peptide [K05269]
lepb (109959833): leptin-B-like [K05424]
smtla (109960341): somatolactin-like [K05438]
gh1 (109972673): somatotropin [K05438]
prl (109951456): prolactin-like [K05439]
109951451: thyroid hormone receptor alpha isoform X1 [K05547]
tspo (109958980): translocator protein [K05770]
nr3c1 (109959948): glucocorticoid receptor [K05771]
nr3c1 (109971160): glucocorticoid receptor [K05771]
thrb (109972149): thyroid hormone receptor beta [K08362]
kiss1ra (109955350): KISS1 receptor [K08374]
npbwr2b (109968640): neuropeptides B/W receptor 2 [K08377]
p2ry8 (109965441): P2Y purinoceptor 8 [K08386]
p2ry13 (109969017): P2Y purinoceptor 13 [K08388]
rxfp3.3a1 (109963367): relaxin-3 receptor 1-like [K08397]
lhb (109963826): gonadotropin subunit beta-2 [K08521]
cga (109955066): glycoprotein hormones alpha chain [K08522]
agt (109959264): angiotensinogen isoform X1 [K09821]
calcb (109956400): calcitonin gene-related peptide 2 isoform X1 [K12332]
calca (109963220): calcitonin-1-like [K12332]
admb (109956343): ADM-like [K12333]
adma (109965038): ADM [K12333]
pdyn (109951044): proenkephalin-B [K15840]
edn1 (109958566): endothelin-1 [K16366]
109963696: endothelin-2-like [K16367]
109964906: endothelin-2-like [K16367]
pgrmc1 (109959247): membrane-associated progesterone receptor component [K17278]
pgrmc2 (109962475): membrane-associated progesterone receptor component [K17278]
penka (109971377): proenkephalin-A-like [K18832]
rln3b (109957857): relaxin-3 [K22000]
rln1 (109963447): relaxin-3-like [K22000]
rln3a (109969463): relaxin-3-like isoform X1 [K22000]
insl5a (109961738): insulin-like peptide INSL5 [K22001]
pth2 (109965034): tuberoinfundibular peptide of 39 residues isoform X1 [K23143]
adm2a (109960962): ADM2-like [K25343]
adm2b (109967948): uncharacterized protein LOC109967948 [K25343]
lypd6 (109955683): Ly-6/uPAR domain-containing protein 6 [K25367]
gpha2 (109965826): glycoprotein hormone alpha-2 [K25483]
109965831: glycoprotein hormone beta-5-like isoform X1 [K25484]
gphb5 (109966626): glycoprotein hormone beta-5 [K25484]
nms (109974033): neuromedin-S [K25690]
npvf (109968148): uncharacterized protein LOC109968148 [K25692]
spx (109964801): spexin [K25694]
109967306: uncharacterized protein LOC109967306 [K25694]
si:dkey-175g6.2 (109959179): neurosecretory protein VGF [K25695]
pnocb (109969790): proenkephalin-A-like [K25696]
109973716: prepronociceptin-like [K25696]
paqr9 (109957258): membrane progestin receptor epsilon [K26170]
